A KEGG organism pathway
Organism: Danio aesculapii (panther danio) (Eukaryotes > Animals > Fishes > Cypriniformes)
Genes are placed on KEGG's reference pathway by orthology. The organism may not use every step.
Only part of this genome's gene assignments is listed here.

## Interactions and regulation (reference wiring, genes placed by orthology)
Key: -> activation, -| inhibition, => induced expression, =| repressed expression, --- binding, -+- dissociation, ..> indirect effect, -/- lost interaction, ... state change.
lamc3 group (lamc3, lamb4, lama1, lama2, lama5, lama4, lamb1a, lamb1b, lamb2, lamb2l, lamb3, lamc1, lamc2) -> the complex of itgb1a/130246923 [ITGB1] + itga3a/itga3b
fn1a -> the complex of itgb1a/130246923 [ITGB1] + itga5
fn1a -> the complex of itgav + itgb1a/130246923 [ITGB1]
col1a1a group (col1a1a, col1a1b, col1a2, col2a1b, col2a1a, col4a5, col4a6, col4a2, col4a1, col4a3, col4a4, col6a2, col6a1, col6a4a, col9a3, col9a1a, col9a1b, col9a2, col9a1c, 130239374 [COL6A]) -> the complex of itgb1a/130246923 [ITGB1] + itga1
lamc3 group -> the complex of itgb1a/130246923 [ITGB1] + itga1
col1a1a group -> the complex of itga2.2 + itgb1a/130246923 [ITGB1]
lamc3 group -> the complex of itga2.2 + itgb1a/130246923 [ITGB1]
chad -> the complex of itga2.2 + itgb1a/130246923 [ITGB1]
reln -> the complex of itgb1a/130246923 [ITGB1] + itga3a/itga3b
thbs1b/130244060 [THBS1] -> the complex of itgb1a/130246923 [ITGB1] + itga3a/itga3b
lamc3 group -> the complex of itgb1a/130246923 [ITGB1] + itga6b/itga6a/itga6l
tnca group (tnca, tncb, tnr, tnn) -> the complex of itga9 + itgb1a/130246923 [ITGB1]
cdh1/cdh31 -> the complex of itgae.2 + itgb7
130223086 [C3] -> itgb2
fga/fgb/fgg -> itgb2
fn1a -> the complex of itga8 + itgb1a/130246923 [ITGB1]
vtnb/vtna -> the complex of itga8 + itgb1a/130246923 [ITGB1]
tnca group -> the complex of itga8 + itgb1a/130246923 [ITGB1]
thbs1b/130244060 [THBS1] -> the complex of itgb1a/130246923 [ITGB1] + itga5
vtnb/vtna -> the complex of itgav + itgb1a/130246923 [ITGB1]
vtnb/vtna -> the complex of itgav + itgb3a/itgb3b
fn1a -> the complex of itgav + itgb3a/itgb3b
vwf -> the complex of itgav + itgb3a/itgb3b
col1a1a group -> the complex of itga10 + itgb1a/130246923 [ITGB1]
col1a1a group -> the complex of itga11b/itga11a + itgb1a/130246923 [ITGB1]
lamc3 group -> the complex of itgb1a/130246923 [ITGB1] + 130220525 [ITGA7]
lamc3 group -> the complex of itga6b/itga6a/itga6l + itgb4
fn1a -> the complex of itga4 + itgb7
fn1a -> the complex of itgb1a/130246923 [ITGB1] + itga4
thbs1b/130244060 [THBS1] -> the complex of itgb1a/130246923 [ITGB1] + itga4
130223086 [C3] -> itgb2
fga/fgb/fgg -> itgb2
fga/fgb/fgg -> itgb2
the complex of npnta + frem1b group (frem1b, frem1a, frem2a, frem2b) + fras1 -> the complex of itga8 + itgb1a/130246923 [ITGB1]
fn1a -> itgb3a/itgb3b
vwf -> itgb3a/itgb3b
thbs1b/130244060 [THBS1] -> itgb3a/itgb3b
fga/fgb/fgg -> itgb3a/itgb3b
thbs1b/130244060 [THBS1] -> the complex of itgav + itgb3a/itgb3b
vtnb/vtna -> the complex of itgav + itgb5
fga/fgb/fgg -> the complex of itgav + itgb3a/itgb3b
tgfb1b/tgfb1a -> the complex of itgav + itgb5
fn1a -> itgb2
vtnb/vtna -> itgb3a/itgb3b
fn1a -> the complex of itgb6 + itgav
tnca group -> the complex of itgb6 + itgav
fn1a -> the complex of itgb8 + itgav
tgfb1b/tgfb1a -> the complex of itgb6 + itgav
tgfb1b/tgfb1a -> the complex of itgb8 + itgav
chad group (lamc3, chad, col1a1a, col1a1b, col1a2, col2a1b, col2a1a, col4a5, col4a6, col4a2, col4a1, col4a3, col4a4, col6a2, col6a1, col6a4a, col9a3, col9a1a, col9a1b, col9a2, col9a1c, frem1b, frem1a, frem2a, frem2b, fga, fgb, fgg, lamb4, fn1a, npnta, lama1, lama2, tnca, tncb, tnr, tnn, lama5, lama4, lamb1a, lamb1b, lamb2, lamb2l, lamb3, lamc1, lamc2, reln, tgfb1b, tgfb1a, thbs1b, vtnb, vtna, vwf, fras1, cdh1, cdh31, 130239374 [COL6A], 130244060 [THBS1], 130223086 [C3]) -> the complex of itgb1a group (itgb1a, itgb2, itgb3a, itgb3b, itgb4, itgb5, itgb6, itgb7, itgb8, 130246923 [ITGB1]) + itga11b group (itga11b, itga11a, itga6b, itga6a, itga6l, itga1, itga2.2, itga3a, itga3b, itga4, itga5, itga9, itgae.2, itgav, itga10, itga8, 130220525 [ITGA7])
the complex of itgb1a group + itga11b group -> flna; vclb/vcla; pxnb; actn1/actn4; the complex of parvaa group (parvaa, parvb, parvg, parvab) + lims2/lims1 + ilk; ptk2ab/ptk2aa; src
pxnb -> actb2/actb1
vclb/vcla -> actb2/actb1
flna -> actb2/actb1
the complex of parvaa group + lims2/lims1 + ilk -> actb2/actb1; arhgef6
arhgef6 -> rac2; cdc42l2/cdc42/cdc42l
cdc42l2/cdc42/cdc42l -> actb2/actb1 (indirect effect)
rac2 -> actb2/actb1 (indirect effect)
actn1/actn4 -> actb2/actb1
src -> pik3r1 group (pik3r1, pik3r3b, pik3r2, pik3cd, pik3ca, pik3cb, zgc:158659)
pik3r1 group -> akt3b group (akt3b, akt2l, akt3a, akt1, akt2) (indirect effect)
akt3b group -> mtor (phosphorylation)
ptk2ab/ptk2aa -> pik3r1 group
ilk -| gsk3bb/gsk3ba (phosphorylation)
ilk -> akt3b group (phosphorylation)
gsk3bb/gsk3ba -| ctnnb1/ctnnb2 (phosphorylation)
ctnnb1/ctnnb2 -> ccnd1 (indirect effect)
egf group (egf, vegfd, vegfc, hgfa, hgfb, igf1, pdgfab, pgfb, pdgfc, pdgfd, vegfab, vegfaa, 130215902 [PDGFA]) -> egfra group (egfra, erbb2, kdrl, flt4, igf1rb, igf1ra, kdr, met, pdgfra, pdgfrb, 130218162 [EGFR])

## Genes
zgc:158659 (130216873): phosphatidylinositol-4,5-bisphosphate 3-kinase catalytic subunit alpha/beta/delta [K00922; EC 2.7.1.153]
pik3cd (130217267): phosphatidylinositol-4,5-bisphosphate 3-kinase catalytic subunit alpha/beta/delta [K00922; EC 2.7.1.153]
pik3ca (130237220): phosphatidylinositol-4,5-bisphosphate 3-kinase catalytic subunit alpha/beta/delta [K00922; EC 2.7.1.153]
pik3cb (130241470): phosphatidylinositol-4,5-bisphosphate 3-kinase catalytic subunit alpha/beta/delta [K00922; EC 2.7.1.153]
ctnnb1 (130243164): catenin beta 1 [K02105]
ctnnb2 (130246295): catenin beta 1 [K02105]
pik3r1 (130229562): phosphoinositide-3-kinase regulatory subunit alpha/beta/delta [K02649]
pik3r3b (130230822): phosphoinositide-3-kinase regulatory subunit alpha/beta/delta [K02649]
pik3r2 (130243551): phosphoinositide-3-kinase regulatory subunit alpha/beta/delta [K02649]
gsk3bb (130225978): glycogen synthase kinase 3 beta [K03083; EC 2.7.11.26]
gsk3ba (130234550): glycogen synthase kinase 3 beta [K03083; EC 2.7.11.26]
vwf (130245556): von Willebrand factor [K03900]
fga (130232339): fibrinogen alpha chain [K03903]
fgb (130232346): fibrinogen beta chain [K03904]
fgg (130230442): fibrinogen gamma chain [K03905]
130223086: complement C3-like [K03990]
egf (130240587): epidermal growth factor [K04357]
130215902: platelet-derived growth factor subunit A [K04359]
pdgfab (130220874): platelet-derived growth factor subunit A [K04359]
130218162: epidermal growth factor receptor [K04361; EC 2.7.10.1]
egfra (130234429): epidermal growth factor receptor [K04361; EC 2.7.10.1]
pdgfra (130247574): platelet-derived growth factor receptor alpha [K04363; EC 2.7.10.1]
cdc42l2 (130216880): cell division control protein 42 [K04393]
cdc42 (130237022): cell division control protein 42 [K04393]
cdc42l (130242946): cell division control protein 42 [K04393]
flna (130217021): filamin-A [K04437]
akt3b (130224068): RAC serine/threonine-protein kinase [K04456; EC 2.7.11.1]
akt2l (130236043): RAC serine/threonine-protein kinase [K04456; EC 2.7.11.1]
akt3a (130239945): RAC serine/threonine-protein kinase [K04456; EC 2.7.11.1]
akt1 (130244258): RAC serine/threonine-protein kinase [K04456; EC 2.7.11.1]
akt2 (130245274): RAC serine/threonine-protein kinase [K04456; EC 2.7.11.1]
ccnd1 (130232425): G1/S-specific cyclin-D1 [K04503]
erbb2 (130238047): receptor tyrosine-protein kinase erbB-2 [K05083; EC 2.7.10.1]
igf1rb (130231690): insulin-like growth factor 1 receptor [K05087; EC 2.7.10.1]
igf1ra (130245261): insulin-like growth factor 1 receptor [K05087; EC 2.7.10.1]
pdgfrb (130241250): platelet-derived growth factor receptor beta [K05089; EC 2.7.10.1]
kdrl (130240312): FMS-like tyrosine kinase 1 [K05096; EC 2.7.10.1]
flt4 (130240744): FMS-like tyrosine kinase 4 [K05097; EC 2.7.10.1]
kdr (130247629): kinase insert domain protein receptor [K05098; EC 2.7.10.1]
met (130219921): proto-oncogene tyrosine-protein kinase Met [K05099; EC 2.7.10.1]
vegfab (130223300): vascular endothelial growth factor A [K05448]
vegfaa (130243166): vascular endothelial growth factor A [K05448]
vegfd (130237756): vascular endothelial growth factor C/D [K05449]
vegfc (130240596): vascular endothelial growth factor C/D [K05449]
pdgfc (130241047): platelet derived growth factor C/D [K05450]
pdgfd (130241687): platelet derived growth factor C/D [K05450]
igf1 (130223025): insulin-like growth factor 1 [K05459]
hgfa (130222980): hepatocyte growth factor [K05460]
hgfb (130245634): hepatocyte growth factor [K05460]
lamc1 (130245414): laminin, gamma 1 [K05635]
lamb1a (130219176): laminin, beta 1 [K05636]
lamb1b (130222879): laminin, beta 1 [K05636]
lama1 (130218656): laminin, alpha 1/2 [K05637]
lama2 (130247647): laminin, alpha 1/2 [K05637]
cdh1 (130232311): cadherin 1, type 1, E-cadherin [K05689]
cdh31 (130232334): cadherin 1, type 1, E-cadherin [K05689]
actb2 (130221468): actin beta/gamma 1 [K05692]
actb1 (130232708): actin beta/gamma 1 [K05692]
actn1 (130239727): actinin alpha 1/4 [K05699]
actn4 (130241374): actinin alpha 1/4 [K05699]
vclb (130238067): vinculin [K05700]
vcla (130239368): vinculin [K05700]
src (130217125): tyrosine-protein kinase Src [K05704; EC 2.7.10.2]
fn1a (130234897): fibronectin 1 [K05717]
itgb1a (130218130): integrin beta 1 [K05719]
130246923: integrin beta 1 [K05719]
ptk2ab (130243612): focal adhesion kinase 1 [K05725; EC 2.7.10.2]
ptk2aa (130246568): focal adhesion kinase 1 [K05725; EC 2.7.10.2]
arhgef6 (130240262): Rho guanine nucleotide exchange factor 6 [K05729]
pxnb (130233892): paxillin [K05760]
col1a1a (130221061): collagen type I alpha [K06236]
col1a1b (130238159): collagen type I alpha [K06236]
col1a2 (130246548): collagen type I alpha [K06236]
col4a5 (130232305): collagen type IV alpha [K06237]
col4a6 (130232307): collagen type IV alpha [K06237]
col4a2 (130234530): collagen type IV alpha [K06237]
col4a1 (130234531): collagen type IV alpha [K06237]
col4a3 (130242084): collagen type IV alpha [K06237]
col4a4 (130242085): collagen type IV alpha [K06237]
col6a2 (130237315): collagen type VI alpha [K06238]
col6a1 (130237628): collagen type VI alpha [K06238]
130239374: collagen type VI alpha [K06238]
col6a4a (130243112): collagen type VI alpha [K06238]
lama5 (130216833): laminin, alpha 3/5 [K06240]
lama4 (130247448): laminin, alpha 4 [K06241]
lamb2 (130216818): laminin, beta 2 [K06243]
lamb2l (130216871): laminin, beta 2 [K06243]
lamb3 (130215803): laminin, beta 3 [K06244]
lamb4 (130219163): laminin, beta 4 [K06245]
lamc2 (130245421): laminin, gamma 2 [K06246]
lamc3 (130229323): laminin, gamma 3 [K06247]
chad (130238218): chondroadherin [K06248]
reln (130236675): reelin [K06249; EC 3.4.21.-]
vtnb (130215226): vitronectin [K06251]
vtna (130241833): vitronectin [K06251]
tnca (130228822): tenascin [K06252]
tncb (130229192): tenascin [K06252]
tnr (130245355): tenascin [K06252]
tnn (130245364): tenascin [K06252]
ilk (130236222): integrin-linked kinase [K06272; EC 2.7.11.1]
parvaa (130219735): parvin [K06275]
parvb (130219828): parvin [K06275]
parvg (130219902): parvin [K06275]
parvab (130232442): parvin [K06275]
itgb2 (130235314): integrin beta 2 [K06464]
itga1 (130235871): integrin alpha 1 [K06480]
itga2.2 (130235772): integrin alpha 2 [K06481]
itga3a (130221368): integrin alpha 3 [K06482]
itga3b (130238518): integrin alpha 3 [K06482]
itga4 (130235298): integrin alpha 4 [K06483]
itga5 (130217202): integrin alpha 5 [K06484]
itga6b (130229594): integrin alpha 6 [K06485]
itga6a (130234756): integrin alpha 6 [K06485]
itga6l (130240597): integrin alpha 6 [K06485]
itgav (130234861): integrin alpha V [K06487]
itgb3a (130221011): integrin beta 3 [K06493]
itgb3b (130238285): integrin beta 3 [K06493]
itgae.2 (130241595): integrin alpha E [K06524]
itgb4 (130233773): integrin beta 4 [K06525]
130220525: integrin alpha 7 [K06583]
itga8 (130242940): integrin alpha 8 [K06584]
itga9 (130239296): integrin alpha 9 [K06585]
itga10 (130242905): integrin alpha 10 [K06586]
itga11b (130219037): integrin alpha 11 [K06587]
itga11a (130232036): integrin alpha 11 [K06587]
itgb5 (130234906): integrin beta 5 [K06588]
itgb6 (130236931): integrin beta 6 [K06589]
itgb7 (130230907): integrin beta 7 [K06590]
itgb8 (130247152): integrin beta 8 [K06591]
npnta (130225708): nephronectin [K06824]
mtor (130233292): serine/threonine-protein kinase mTOR [K07203; EC 2.7.11.1]
rac2 (130221196): Ras-related C3 botulinum toxin substrate 2 [K07860]
col9a3 (130217443): collagen type IX alpha [K08131]
col9a1a (130237068): collagen type IX alpha [K08131]
col9a1b (130239953): collagen type IX alpha [K08131]
col9a2 (130246440): collagen type IX alpha [K08131]
col9a1c (130246696): collagen type IX alpha [K08131]
tgfb1b (130214510): transforming growth factor beta-1 [K13375]
tgfb1a (130242131): transforming growth factor beta-1 [K13375]
130244060: thrombospondin 1 [K16857]
thbs1b (130247476): thrombospondin 1 [K16857]
pgfb (130244732): placenta growth factor [K16859]
col2a1b (130220256): collagen type II alpha [K19719]
col2a1a (130233601): collagen type II alpha [K19719]
lims2 (130234737): LIM and senescent cell antigen-like-containing domain protein 1/2 [K23354]
lims1 (130237122): LIM and senescent cell antigen-like-containing domain protein 1/2 [K23354]
fras1 (130229473): extracelluar matrix protein FRAS1 [K23379]
frem1b (130215516): FRAS1-related extracelluar matrix protein 1/2 [K23380]
frem1a (130232479): FRAS1-related extracelluar matrix protein 1/2 [K23380]
frem2a (130236569): FRAS1-related extracelluar matrix protein 1/2 [K23380]
frem2b (130242323): FRAS1-related extracelluar matrix protein 1/2 [K23380]

The pathway described above: Integrin signaling - Danio aesculapii (panther danio)
KEGG pathway daes04518
